L-alanine degradation via transaminase pathway in Hymenolepis diminuta

Class: Amino-acid degradation. Proteins placed by automatic annotation (unreviewed entries).

Sub-pathway: pyruvate from L-alanine
Step 1 of 1: alanine transaminase (EC 2.6.1.2). Genes: WMSIL1_LOCUS1102 (A0A0R3SF55), WMSIL1_LOCUS9957 (A0A564YV58)
  L-alanine + 2-oxoglutarate = pyruvate + L-glutamate [RHEA:19453]
